cardiolipin biosynthesis I in Chrysoparadoxa australica
Subsystem of phaeogem Chrysoparadoxa australica, a genome-scale metabolic model of Chrysoparadoxa australica. It holds 3 reactions and 10 genes.

reaction | equation | compartment | EC | gene rule | PMID
3-phosphatidyl-1'-glycerol-3'-phosphate synthase | a CDP-diacylglycerol + sn-glycerol 3-phosphate → a phosphatidylglycerophosphate + H+ + CMP | cytosol | - | (C_australica_Contig_1980_2_2) or (C_australica_Contig_55_19_1 and C_australica_Contig_9029_1_1 and C_australica_Contig_3850_1_1) or (C_australica_Contig_55_19_1) or (C_australica_Contig_3850_1_1) | -
phosphatidylglycerophosphatase | a phosphatidylglycerophosphate + H2O → a phosphatidylglycerol + phosphate | cytosol | - | (C_australica_Contig_470_4_2) or (C_australica_Contig_234_19_2) or (C_australica_Contig_536_1_1) or (C_australica_Contig_6717_1_1) | -
CARDIOLIPSYN-RXN | 2 a phosphatidylglycerol → a cardiolipin + glycerol | cytosol | - | (C_australica_Contig_1882_2_2) or (C_australica_Contig_846_1_2) or (C_australica_Contig_9029_1_1) | -